Carbohydrate-active enzymes of one genome, by CAZy family (locus or protein name [GenBank protein]).
Glycoside Hydrolases (GH) in 5 proteins; GlycosylTransferases (GT) in 5 proteins; Carbohydrate Esterases (CE) in 1 proteins; Carbohydrate-Binding Modules (CBM) in 3 proteins

GH3
  BmHD_00628 (NagZ) [BCR15408.1]
GH23
  BmHD_00264 [BCR15064.1]
GH63
  BmHD_00378 [BCR15178.1]
GH77
  BmHD_00164 (MalQ) [BCR14968.1]
GHnc
  BmHD_00536 [BCR15325.1]
GT4
  BmHD_00462 [BCR15255.1]
GT28
  BmHD_00783 (MurG) [BCR15554.1]
GT51
  BmHD_00746 (MrcA) [BCR15520.1]
GT119
  BmHD_00733 (RodA) [BCR15507.1]
  BmHD_00307 (Ftsw_1) [BCR15107.1]
CE9
  BmHD_00151 (NagA) [BCR14955.1]
CBM50
  BmHD_00778 [BCR15549.1]
CBM50+CBM50
  BmHD_00267 [BCR15067.1]
CBM50+CBM50+CBM50+CBM50+CBM50
  BmHD_00634 [BCR15413.1]

This is Borrelia miyamotoi MYK4.